A KEGG organism pathway
Organism: Cervus canadensis (wapiti) (Eukaryotes > Animals > Mammals > Artiodactyla)
The steps and any description are KEGG's general ones. This genome's genes are matched to them by orthology.

[Interactions and regulation (reference wiring, genes placed by orthology)]
* 122423369 [CSNK1E] phosphorylates PER2.
* PER2 activates the complex of 122423369 [CSNK1E] + PER2.
* The complex of 122423369 [CSNK1E] + PER2 changes state to the complex of 122423369 [CSNK1E] + PER2.
* The complex of 122423369 [CSNK1E] + PER2 changes state to the complex of 122423369 [CSNK1E] + PER2.
* The complex of 122423369 [CSNK1E] + PER2 inhibits the complex of BMAL1 + CLOCK.
* The complex of BMAL1 + CLOCK induces expression of PER2 and HLF.
* HLF induces expression of CLOCK and BMAL1.
* The complex of 122440752 [LSM12] + ATXN2/ATXN2L indirectly activates PER2.

[Genes]
* CLOCK (122428408): circadian locomoter output cycles protein kaput isoform X1 [K02223; EC 2.3.1.48]
* BMAL1 (122449452): aryl hydrocarbon receptor nuclear translocator-like protein 1 [K02296]
* PER2 (122437311): period circadian protein 2 [K02633]
* GSK3B (122445589): glycogen synthase kinase-3 beta isoform X1 [K03083; EC 2.7.11.26]
* 122423369: casein kinase I isoform X1 [K08960; EC 2.7.11.1]
* HLF (122451086): hepatic leukemia factor [K09057]
* ATXN2 (122423476): ataxin-2 isoform X1 [K23625]
* ATXN2L (122433045): ataxin-2-like protein isoform X1 [K23625]
* 122440752: protein LSM12 [K23643]

The pathway described above: Circadian rhythm - fly - Cervus canadensis (wapiti)
KEGG pathway ccad04711
Class: Organismal Systems > Environmental adaptation
